Siroheme biosynthesis in Chitinimonas taiwanensis DSM 18899

Class: Porphyrin-containing compound metabolism. Proteins placed by automatic annotation (unreviewed entries).

Other members. Genes: SAMN02745887_01156 (A0A1K2HBK5), SAMN02745887_03499 (A0A1K2HSS5)
